One subsystem of AGORA2 Actinomyces hongkongensis HKU8, a genome-scale metabolic model of Actinomyces hongkongensis HKU8, version 2.01: 10 reactions and 11 genes.

1. Adenosine Deaminase, EC 3.5.4.4
   Adenosine + H2O + H+ => Inosine + Ammonium  (cytosol)
   Genes: BH719_RS08725

2. Purine-Nucleoside Phosphorylase (Inosine), EC 2.4.2.1, 2.4.2.15
   Inosine + phosphate <=> Hypoxanthine + alpha-D-Ribose 1-phosphate  (cytosol)
   Genes: BH719_RS02835 or BH719_RS06965 or BH719_RS04130

3. Purine-Nucleoside Phosphorylase (Deoxyinosine), EC 2.4.2.1, 2.4.2.4
   Deoxyinosine + phosphate <=> 2-Deoxy-D-ribose 1-phosphate + Hypoxanthine  (cytosol)
   Genes: BH719_RS04130 or BH719_RS02835 or BH719_RS06965

4. Purine-Nucleoside Phosphorylase (Deoxyadenosine), EC 2.4.2.1
   2-deoxyadenosine + phosphate <=> 2-Deoxy-D-ribose 1-phosphate + Adenine  (cytosol)
   Genes: BH719_RS02835 or BH719_RS06965 or BH719_RS04130

5. Purine-Nucleoside Phosphorylase (Deoxyguanosine), EC 2.4.2.1, 2.4.2.4
   Deoxyguanosine + phosphate <=> 2-Deoxy-D-ribose 1-phosphate + Guanine  (cytosol)
   Genes: BH719_RS02835 or BH719_RS06965 or BH719_RS04130

6. Purine-Nucleoside Phosphorylase (Guanosine), EC 2.4.2.1, 2.4.2.15
   Guanosine + phosphate <=> Guanine + alpha-D-Ribose 1-phosphate  (cytosol)
   Genes: BH719_RS04130 or BH719_RS02835 or BH719_RS06965

7. adenosine hydrolase, EC 3.2.2.8
   Adenosine + H2O => Adenine + D-ribose  (cytosol)
   Genes: BH719_RS06480 or BH719_RS08360

8. 5-Nucleotidase (IMP), EC 3.1.3.5, 3.1.3.99
   H2O + IMP => Inosine + phosphate  (cytosol)
   Genes: BH719_RS04175 or BH719_RS04170

9. Xanthine phosphoribosyltransferase, reversible, EC 2.4.2.22, 2.4.2.8
   Diphosphate + Xanthosine 5-phosphate <=> 5-Phospho-alpha-D-ribose 1-diphosphate + Xanthine  (cytosol)
   Genes: BH719_RS08280 or BH719_RS07405

10. Xanthine:NAD+ Oxidoreductase, EC 1.17.1.4
   H2O + NAD+ + Xanthine => H+ + NADH + Urate  (cytosol)
   Genes: unknown genes and BH719_RS08065

Genes: BH719_RS08725, BH719_RS06480, BH719_RS08360, BH719_RS04175, BH719_RS04170, BH719_RS02835, BH719_RS06965, BH719_RS04130, BH719_RS08280, BH719_RS07405, BH719_RS08065

Subsystem: Purine catabolism